Organism: Fragaria vesca
Source: MapMan bin assignment (PLAZA 5.0)

Genes assigned to this bin (1):
- FvH4_5g19470

MapMan bin: Phytohormone action > jasmonic acid > biosynthesis > OPC-8:CoA oxidase (ACX1)
Identifier: 11.7.1.8
Parent bin: Phytohormone action > jasmonic acid > biosynthesis
